# DNA replication - Corynebacterium pyruviciproducens
KEGG pathway cpyr03030
Organism: Corynebacterium pyruviciproducens (Prokaryotes > Bacteria > Actinomycetota > Corynebacterium)
Projected from a reference pathway through KEGG orthologs, so not all of it need apply to this organism.
Class: Genetic Information Processing > Replication and repair

Genes
  CYJ47_04370: exonuclease domain-containing protein [K02342; EC 2.7.7.7]
  CYJ47_07430: 3'-5' exonuclease [K02342; EC 2.7.7.7]
  CYJ47_11385: DNA polymerase III subunit epsilon [K02342; EC 2.7.7.7]
  dnaE (CYJ47_04280): DNA polymerase III subunit alpha [K02337; EC 2.7.7.7]
  CYJ47_11415: DNA polymerase III subunit gamma and tau [K02343; EC 2.7.7.7]
  CYJ47_10885: DNA polymerase III subunit delta' [K02341; EC 2.7.7.7]
  holA (CYJ47_03275): DNA polymerase III subunit delta [K02340; EC 2.7.7.7]
  dnaN (CYJ47_12830): DNA polymerase III subunit beta [K02338; EC 2.7.7.7]
  dnaB (CYJ47_13180): replicative DNA helicase [K02314; EC 5.6.2.3]
  dnaG (CYJ47_03590): DNA primase [K02316; EC 2.7.7.101]
  CYJ47_02850: single-stranded DNA-binding protein [K03111]
  CYJ47_13170: single-stranded DNA-binding protein [K03111]
  CYJ47_03750: bifunctional RNase H/acid phosphatase [K22316; EC 3.1.26.4, 3.1.3.73]
  CYJ47_04600: ribonuclease HII [K03470; EC 3.1.26.4]
  polA (CYJ47_06970): DNA polymerase I [K02335; EC 2.7.7.7]
  ligA (CYJ47_07425): NAD-dependent DNA ligase LigA [K01972; EC 6.5.1.2]
